Organism: Aquipseudomonas ullengensis. Proteins placed by automatic annotation (unreviewed entries).

Sub-pathway: FAD from FMN
Step 1 of 1: FAD synthase (EC 2.7.7.2); riboflavin kinase (EC 2.7.1.26). Genes: ribF (H3H51_10250, A0A7W4LLL3)
  FMN + ATP + H(+) = FAD + diphosphate [RHEA:17237]
  riboflavin + ATP = FMN + ADP + H(+) [RHEA:14357]

Pathway: FAD biosynthesis (cofactor biosynthesis) in Aquipseudomonas ullengensis.
